MapMan bin: Cellular respiration > pyruvate oxidation > mitochondrial pyruvate dehydrogenase complex > component E2
Species: Vaccinium macrocarpon
Database: MapMan bin assignment (PLAZA 5.0)
Identifier: 2.2.1.2
Parent bin: Cellular respiration > pyruvate oxidation > mitochondrial pyruvate dehydrogenase complex

Genes assigned to this bin (2):
- vmacro19539
- vmacro07212
